Sulfur metabolism - Gottschalkia acidurici
KEGG pathway cad00920
Organism: Gottschalkia acidurici (Prokaryotes > Bacteria > other Bacillota > Gottschalkia)
Derived from the reference map by orthology, which does not show that the pathway is active here.
Class: Metabolism > Energy metabolism

Sulfur is an essential element for life and the metabolism of organic sulfur compounds plays an important role in the global sulfur cycle. Sulfur occurs in various oxidation states ranging from +6 in sulfate to -2 in sulfide (H2S). Sulfate reduction can occur in both an energy consuming assimilatory pathway and an energy producing dissimilatory pathway. The assimilatory pathway, which is found in a wide range of organisms, produces reduced sulfur compounds for the biosynthesis of S-containing amino acids and does not lead to direct excretion of sulfide. In the dissimilatory pathway, which is restricted to obligatory anaerobic bacterial and archaeal lineages, sulfate (or sulfur) is the terminal electron acceptor of the respiratory chain producing large quantities of inorganic sulfide. Both pathways start from the activation of sulfate by reaction with ATP to form adenylyl sulfate (APS). In the assimilatory pathway APS is converted to 3'-phosphoadenylyl sulfate (PAPS) and then reduced to sulfite, and sulfite is further reduced to sulfide by the assimilatory sulfite reductase. In the dissimilatory pathway APS is directly reduced to sulfite, and sulfite is further reduced to sulfide by the dissimilatory sulfite reductase. The capacity for oxidation of sulfur is quite widespread among bacteria and archaea, comprising phototrophs and chemolithoautotrophs. The SOX (sulfur-oxidation) system is a well-known sulfur oxidation pathway and is found in both photosynthetic and non-photosynthetic sulfur-oxidizing bacteria. Green sulfur bacteria and purple sulfur bacteria carry out anoxygenic photosynthesis with reduced sulfur compounds such as sulfide and elemental sulfur, as well as thiosulfate (in some species with the SOX system), as the electron donor for photoautotrophic growth. In some chemolithoautotrophic sulfur oxidizers (such as Thiobacillus denitrificans), it has been suggested that dissimilatory sulfur reduction enzymes operate in the reverse direction, forming a sulfur oxidation pathway from sulfite to APS and then to sulfate.

## Cysteine biosynthesis, serine => cysteine (module M00021, complete in this genome)
Step 1: L-Serine => O-Acetyl-L-serine. L-Serine + Acetyl-CoA <=> O-Acetyl-L-serine + CoA (R00586, EC 2.3.1.30). Catalysed by serine O-acetyltransferase: cysE (Curi_c22880).
Step 2: O-Acetyl-L-serine + Hydrogen sulfide => L-Cysteine. O-Acetyl-L-serine + Hydrogen sulfide <=> L-Cysteine + Acetate (R00897, EC 2.5.1.47). Catalysed by cysteine synthase: cysK (Curi_c21690).

## Assimilatory sulfate reduction, sulfate => H2S (module M00176, partly present)
Step 1: Sulfate <=> Adenylyl sulfate. ATP + Sulfate <=> Diphosphate + Adenylyl sulfate (R00529, EC 2.7.7.4). Catalysed by bifunctional enzyme CysN/CysC: cysN (Curi_c25190); sulfate adenylyltransferase subunit 2: cysD5 (Curi_c25200).
Step 2: Adenylyl sulfate => 3'-Phosphoadenylyl sulfate. ATP + Adenylyl sulfate <=> ADP + 3'-Phosphoadenylyl sulfate (R00509, EC 2.7.1.25). Catalysed by adenylylsulfate kinase: cysC (Curi_c25260); bifunctional enzyme CysN/CysC: cysN.
Step 3: 3'-Phosphoadenylyl sulfate => Sulfite. Reaction R02021. No gene is listed for this step.
Step 4: Sulfite <=> Hydrogen sulfide. Hydrogen sulfide + 6 Oxidized ferredoxin + 3 H2O <=> Sulfite + 6 Reduced ferredoxin + 6 H+ (R00859, EC 1.8.7.1). Catalysed by sulfite reductase (ferredoxin): nirA (Curi_c25270).

## Further reactions
  Adenylyl sulfate <=> Sulfite. AMP + Sulfite + FAD <=> Adenylyl sulfate + FADH2 (R08553, EC 1.8.99.2). Catalysed by adenylylsulfate reductase, subunit A: aprA (Curi_c25250); adenylylsulfate reductase, subunit B: Curi_c25240.
  3'-Phosphoadenylyl sulfate => Adenylyl sulfate. 3'-Phosphoadenylyl sulfate + H2O <=> Adenylyl sulfate + Orthophosphate (R00508, EC 3.1.3.7). Catalysed by bifunctional oligoribonuclease and PAP phosphatase NrnA: Curi_c15540.
  Thiosulfate => Sulfite. Thiosulfate + Cyanide ion <=> Sulfite + Thiocyanate (R01931, EC 2.8.1.1). Catalysed by thiosulfate/3-mercaptopyruvate sulfurtransferase: rhdA (Curi_c26410).
  L-Homoserine => O-Succinyl-L-homoserine. Succinyl-CoA + L-Homoserine <=> CoA + O-Succinyl-L-homoserine (R01777, EC 2.3.1.46). Catalysed by homoserine O-succinyltransferase/O-acetyltransferase: metA (Curi_c12260).

## Other genes on the map
  cysA (Curi_c26250): sulfate ABC transporter ATP-binding protein CysA [K02045; EC 7.3.2.3]
  cysT (Curi_c26270): sulfate/thiosulfate transport system permease protein [K02046]
  cysW (Curi_c26260): sulfate/thiosulfate transport system permease protein [K02047]
  Curi_c07130: ABC transporter ATP-binding protein [K15555; EC 7.6.2.14]
  ssuB1 (Curi_c07160): aliphatic sulfonates ABC transporter ATP-binding protein SsuB [K15555; EC 7.6.2.14]
  Curi_c11500: ABC transporter ATP-binding protein [K15555; EC 7.6.2.14]
  ssuB2 (Curi_c19980): aliphatic sulfonates ABC transporter ATP-binding protein SsuB [K15555; EC 7.6.2.14]
  Curi_c21660: putative nitrate/sulfonate/bicarbonate ABC transporter ATP-binding protein [K15555; EC 7.6.2.14]
  ssuB3 (Curi_c25220): aliphatic sulfonates ABC transporter ATP-binding protein SsuB [K15555; EC 7.6.2.14]
  cysP (Curi_c26280): sulfate/thiosulfate transport system substrate-binding protein [K23163]

## Modules complete in this genome
  Cysteine biosynthesis, serine => cysteine (M00021)
